Lysine degradation II

Organism: Cannabis sativa
Source: Plant Reactome R-CSC-1119365

Inferred computationally, by protein orthology, from the curated rice pathway; names of forms and residue numbers follow that pathway's proteins.

Parent pathway: Amino acid catabolism

Steps, following the curated links (steps without a link are placed after those that make their inputs):

Reaction 1: NADPH + L-Lys + alpha-ketoglutarate-----> SACN + H2O + NADP+
2OG [mitochondrial matrix] + L-Lys [mitochondrial matrix] + NADPH [mitochondrial matrix] => H2O + NADP+ [mitochondrial matrix] + SACN [mitochondrial matrix]
Catalyst: LOC115705496 [mitochondrion], saccharopine dehydrogenase (NADP+, L-lysine-forming) activity (EC 1.5.1.8)
Where:
  2OG = 2-oxoglutarate(2-)
  L-Lys = L-lysinium(1+)
  SACN = L-saccharopinate(1-)

Reaction 2: Saccharopine ---> 2-aminoadipate-6-semialdehyde
H2O + SACN [plastid] + NAD+ [plastid stroma] => 2-aminoadipate-6-semialdehyde [plastid] + L-Glu [plastid stroma] + NADH [plastid stroma]
Catalyst: evm.TU.06.1224 [plastid], saccharopine dehydrogenase (NAD+, L-glutamate-forming) activity (EC 1.5.1.9)
Where:
  2-aminoadipate-6-semialdehyde = allysine
  L-Glu = L-glutamate(1-)

Reaction 3: 2-aminoadipate-6-semialdehyde + NAD + H2O ---> alpha-aminoadipate + NADH
H2O + 2-aminoadipate-6-semialdehyde [mitochondrial matrix] + NAD+ [mitochondrial matrix] => alpha-aminoadipate [mitochondrial matrix] + NADH [mitochondrial matrix]
Catalyst: evm.TU.02.1046 [mitochondrial matrix], L-aminoadipate-semialdehyde dehydrogenase [NAD(P)+] activity (EC 1.2.1.31)
Where:
  alpha-aminoadipate = 2-aminoadipic acid

Reaction 4: 2-ketoadipate + lipoamide ---> S-glutaryldihydroliopamide + CO2
2-OA + LIPAM => S-glutaryldihydrolipoamide + CO2
Compartment: mitochondrial matrix
Catalyst: Homologues of 2-oxoglutarate dehydrogenase E1 component, oxoglutarate dehydrogenase (succinyl-transferring) activity (EC 1.2.4.2)
Where:
  2-OA = 2-oxoadipate(2-)
  LIPAM = lipoamide
  S-glutaryldihydrolipoamide = S(8)-glutaryldihydrolipoamide
  Homologues of 2-oxoglutarate dehydrogenase E1 component = any of evm.TU.04.1081, evm.TU.02.3285
Leads to: step 5

Reaction 5: S-glutaryldihydrolipoamide + succinyl-CoA ----> Glutaryl-CoA + S-succinyldihydrolipoamide
S-glutaryldihydrolipoamide + SUCC-CoA => S-succinyldihydrolipoamide + GL-CoA
Compartment: mitochondrial matrix
Catalyst: evm.TU.01.1912, dihydrolipoyllysine-residue succinyltransferase activity (EC 2.3.1.61)
Where:
  SUCC-CoA = succinyl-CoA(5-)
  S-succinyldihydrolipoamide = S(8)-succinyldihydrolipoamide
  GL-CoA = glutaryl-CoA(5-)

Genes (6): LOC115705496, evm.TU.01.1912, evm.TU.02.1046, evm.TU.02.3285, evm.TU.04.1081, evm.TU.06.1224